Organism: Solanum tuberosum
Source: MapMan bin assignment (PLAZA 5.0)

Component (4):
LOC102579737, LOC102580055, LOC102588776, LOC102605351

Component (3):
PGSC0003DMG401029471, LOC102581905, LOC102588901

MapMan bin: Protein homeostasis > ubiquitin-proteasome system > ubiquitin-fold protein conjugation > ubiquitin conjugation (ubiquitylation) > polyubiquitination > Ubc13-Uev1 conjugating E2 complex
Identifier: 19.2.2.1.5.1
Parent bin: Protein homeostasis > ubiquitin-proteasome system > ubiquitin-fold protein conjugation > ubiquitin conjugation (ubiquitylation) > polyubiquitination
Child terms with annotated genes: Protein homeostasis > ubiquitin-proteasome system > ubiquitin-fold protein conjugation > ubiquitin conjugation (ubiquitylation) > polyubiquitination > Ubc13-Uev1 conjugating E2 complex > component Ubc13 (4); Protein homeostasis > ubiquitin-proteasome system > ubiquitin-fold protein conjugation > ubiquitin conjugation (ubiquitylation) > polyubiquitination > Ubc13-Uev1 conjugating E2 complex > component Uev1 (3)
